Pyruvate fermentation to lactate in Bacillus gaemokensis

Class: Fermentation. Proteins placed by automatic annotation (unreviewed entries).

Sub-pathway: (S)-lactate from pyruvate
Step 1 of 1: L-lactate dehydrogenase (EC 1.1.1.27). Genes: ldh (BAGA_14300, A0A073K907), ldh (BAGA_29100, A0A073KCC6), ldh (BAGA_11490, A0A073KDA4)
  (S)-lactate + NAD(+) = pyruvate + NADH + H(+) [RHEA:23444]
